Other Amino Acid Metabolism in Mycobacterium cosmeticum DSM 44829
Subsystem of EMBL GEMs Mycobacterium cosmeticum DSM 44829, a genome-scale metabolic model of Mycobacterium cosmeticum DSM 44829. It holds 3 reactions and 6 genes.
The model file names no subsystems; reactions are grouped by the subsystem or pathway that their identifiers have in BiGG, VMH, KEGG or MetaCyc, so a group may be only a fragment of its pathway.

reaction | equation | compartment | EC | gene rule | PMID
Amidase | H2O + Acetamide → Acetate + Ammonium | cytosol | 3.5.1.4 | WP_036403947.1 or WP_051561432.1 | -
Choline dehydrogenase | Choline + Nicotinamide adenine dinucleotide → Betaine aldehyde + H+ + Nicotinamide adenine dinucleotide - reduced | cytosol | 1.1.1.1 | WP_036399614.1 or WP_036400087.1 or WP_036400909.1 or WP_036404842.1 | -
NH4OH dissociation | H+ + Ammonium hydroxide ⇌ H2O + Ammonium | cytosol | - | - | -